Organism: Hyphomicrobium denitrificans ATCC 51888. Proteins placed by automatic annotation (unreviewed entries).

Sub-pathway: L-glutamate 5-semialdehyde from L-glutamate
Step 1 of 2: glutamate 5-kinase (EC 2.7.2.11). Genes: proB (Hden_0206, D8JQB0)
  L-glutamate + ATP = L-glutamyl 5-phosphate + ADP [RHEA:14877]
Step 2 of 2: glutamate-5-semialdehyde dehydrogenase (EC 1.2.1.41). Genes: proA (Hden_0207, D8JQB1)
  L-glutamate 5-semialdehyde + phosphate + NADP(+) = L-glutamyl 5-phosphate + NADPH + H(+) [RHEA:19541]

Sub-pathway: L-proline from L-glutamate 5-semialdehyde
Step 1 of 1: pyrroline-5-carboxylate reductase (EC 1.5.1.2). Genes: proC (Hden_2500, D8JSK2)
  L-proline + NAD(+) = (S)-1-pyrroline-5-carboxylate + NADH + 2 H(+) [RHEA:14105]
  L-proline + NADP(+) = (S)-1-pyrroline-5-carboxylate + NADPH + 2 H(+) [RHEA:14109]

Pathway: L-proline biosynthesis (amino-acid biosynthesis) in Hyphomicrobium denitrificans ATCC 51888.
